Organism: Tepidimonas thermarum. Proteins placed by automatic annotation (unreviewed entries).

Member: 3-deoxy-8-phosphooctulonate synthase (EC 2.5.1.55). Genes: kdsA (Tther_00554, A0A554X617)
  D-arabinose 5-phosphate + phosphoenolpyruvate + H2O = 3-deoxy-alpha-D-manno-2-octulosonate-8-phosphate + phosphate [RHEA:14053]

Pathway: lipopolysaccharide biosynthesis (bacterial outer membrane biogenesis) in Tepidimonas thermarum.
